(1,4)-β-D-xylan degradation

Organism: Zea mays CML52
Source: MaizeGDB_E2P2_CML52 E2P2 pathway table (computationally predicted pathway/genome database)

Identifier: PWY-6717
Pathway class: Glycan Degradation; Xylan Degradation
Evidence in the reference record: computational

Summary (from the reference record of this pathway):
Xylan is found in the cell walls of plants and some green and red algae, and is the major constituent of hemicellulose. By far the more common type of xylan is a (1→4)-β-D-xylan, a linear polymer of β-D-xylopyranose residues linked by (1→4) glycosidic bonds. This polysaccharide backbone is often decorated by additional sugars, forming complex polymers such as arabinoxylan and glucuronoxylan. Arabinoxylans have been identified in wheat, rye, barley, oat, rice, sorghum, as well as in some other plants: pangola grass, bamboo shoots and rye grass. Glucuronoxylans and glucuronoarabinoxylans are located mainly in the secondary wall and function as an adhesive by forming covalent and non-covalent bonds with lignin, cellulose and other polymers essential to the integrity of the cell wall. Angiosperm (hardwood) glucuronoxylans also have a high rate of substitution (70–80%) by acetyl groups, at position 2 and/or 3 of the β-D-xylopyranosyl The degradation of cell wall is immensely important in industrial production as a supplement in animal feed, food and beverages, textiles, bleaching and production of biofuels. The main enzymes involved in xylan degradation are the xylanases. These enzymes are produced mainly by microorganisms that break down plant cell walls, but are also present in marine algae, protozoans, crustaceans, insects, snails and seeds of land plants [PMID 9118232]. The principle source of xylanases for the industry are filamentous fungi, since they secrete these enzymes into the medium and their xylanase levels are very high [PMID 15944805]. In recent years there has been a focus on xylanases from extremophiles that can withstand high temperatures and extreme pH found during industrial processes [PMID 21120468]. Due to the complex structure of xylan polymers, degradation requires a number of different types of enzymes working in tandem. These include endoxylanases (EC 3.2.1.8, endo-1,4-β-xylanase; EC 3.2.1.136, glucuronoarabinoxylan endo-1,4-β-xylanase), β-xylosidases (EC 3.2.1.156, oligosaccharide reducing-end xylanase; EC 3.2.1.37, xylan 1,4-β-xylosidase), ferulate esterases (EC 3.1.1.73), acetylxylan esterases (EC 3.1.1.72), α-glucuronidases (EC 3.2.1.139), arabinases (EC 3.2.1.99 and arabinofuranosidases (EC 3.2.1.55).

Reaction steps:
1. a (1→4)-β-D-xylan + n H2O => n (1->4)-β-D-xylan oligosaccharide (EC 3.2.1.8; 3.2.1.8-RXN)
   enzyme: endo-1,4-beta-xylanase, encoded by Zm00019ab008300, Zm00019ab010960, Zm00019ab027370, Zm00019ab120910, Zm00019ab120980, Zm00019ab207530, Zm00019ab231680, Zm00019ab294340, Zm00019ab387110, Zm00019ab387120, Zm00019ab406670
2. a (1->4)-β-D-xylan oligosaccharide + n H2O => n β-D-xylopyranose (EC 3.2.1.37; 3.2.1.37-RXN)
   enzyme: xylan 1,4-beta-xylosidase, encoded by Zm00019ab073440, Zm00019ab087770, Zm00019ab097250, Zm00019ab121330, Zm00019ab155400, Zm00019ab188950, Zm00019ab188960, Zm00019ab244790, Zm00019ab302560, Zm00019ab315250, Zm00019ab327680, Zm00019ab375060, Zm00019ab417990, Zm00019ab425470

Genes (25): Zm00019ab008300, Zm00019ab010960, Zm00019ab027370, Zm00019ab120910, Zm00019ab120980, Zm00019ab207530, Zm00019ab231680, Zm00019ab294340, Zm00019ab387110, Zm00019ab387120, Zm00019ab406670, Zm00019ab073440, Zm00019ab087770, Zm00019ab097250, Zm00019ab121330, Zm00019ab155400, Zm00019ab188950, Zm00019ab188960, Zm00019ab244790, Zm00019ab302560, Zm00019ab315250, Zm00019ab327680, Zm00019ab375060, Zm00019ab417990, Zm00019ab425470
